Organism: Rattus norvegicus (translated from human by orthology)
Evidence: text mining, prediction, high-throughput screens or automatic expansion of pathway diagrams; not curated as such by hand

Text-mined or predicted regulation:
1. Transcription factors without a cited paper, each regulates transcription of [this gene product]: A0A8I5ZMQ8, Fos, Foxa1, Gata3 [PAZAR, DoRothEA confidence D]

Target: Krt12
Identifier: A0A0G2K4H9